Target: RRN3
Organism: Homo sapiens
Evidence: text mining, prediction, high-throughput screens or automatic expansion of pathway diagrams; not curated as such by hand
Identifier: Q9NYV6
Protein name: RNA polymerase I-specific transcription initiation factor RRN3

Text-mined or predicted regulation:
- SSRP1 (FACT complex subunit SSRP1) induces transcription of RRN3 [ExTRI; PMID 23393135]
- Transcription factors without a cited paper, each regulates transcription of RRN3: CEBPA, E2F4, ETS1, FOS [PAZAR, DoRothEA confidence D]; SP2 [ENCODE-proximal]
- Phosphorylation at Ser44 by MTOR [REACH, Sparser; PMID 23993916, 25679014]